Polypeptide chain elongation in Tenacibaculum gallaicum

Class: Protein biosynthesis. Proteins placed by automatic annotation (unreviewed entries).

Other members. Genes: efp (C7448_10592, A0A3E0HQH3)
